(3E)-4,8-dimethylnona-1,3,7-triene biosynthesis I

Organism: Zea mays P39
Source: MaizeGDB_E2P2_P39 E2P2 pathway table (computationally predicted pathway/genome database)

Identifier: PWY-5434
Synonyms: nerolidol biosynthesis; 4,8-dimethyl-1,3(E),7-nonatriene biosynthesis; DMNT biosynthesis
Pathway class: (3E)-4,8-dimethylnona-1,3,7-triene biosynthesis
Linked pathways: (2E,6E)-farnesyl diphosphate -> trans, trans-farnesyl diphosphate biosynthesis
Evidence in the reference record: experimental
References: PMID 12481088, 10805454, 16580034, 10482672, 11607499, 15796607

Summary (from the reference record of this pathway):
General Background The two acyclic homoterpenes (3E)-4,8-dimethylnona-1,3,7-triene (DMNT) and 4,8,12-trimethyl-1,3,7,11-tridecatetraene (TMTT) are widespread constituents of flower fragrances. These homoterpenes are released from the foliage of many plant species following herbivore damage. These compounds are part of the arsenal used in plant tritrophic 'indirect defense', which uses the volatile compounds to attract predators of the herbivores and help them locate their prey so that they do less damage to the host plants [PMID 10517823, 16723271]. It has been suggested that DMNT might be stored as a β-glucoside of its sesquiterpenoid precursor (3S,6E)-nerolidol and is cleaved by a β-glucosidase contained in the regurgitant of the feeding insect. DMNT would then be generated by an oxidative degradation as exemplified in this pathway. Synthesis of sesquiterpenes occurs in the cytosol, however, several studies have shown that the isoprene units of DMNT originate both from the cytosolic mevalonate pathway I and the plastidic methylerythritol phosphate pathway [PMID 15796607, 16580034]. About This Pathway The FPP isoprenoid precursor to this pathway is first acted on by a terpene synthase to form nerolidol. Two different enantiomers may be formed. Different plant species have been observed to contain one or both of these enantiomers (see refs in ) and plant enzymes that produce both the R-enantiomer [PMID 12481088] and the S-enantiomer [PMID 10805454, 10482672] have been experimentally identified. The next step in the pathway is an oxidative degradation. This was long hypothesized to occur through the activity of a cytochrome p450 monooxygenase, but experimental proof was lacking until an Arabidopsis p450 enzyme, CYP82G1, was discovered that can catalyze the formation of DMNT from (3S,6E)-nerolidol when expressed in yeast [PMID 21088219]. CYP82G1 is unlikely to perform this function in planta because Arabidopsis thaliana col does not appear to have a nerolidol synthase. However, several potential orthologs of this enzyme in DMNT-producing species may be good candidates to test for DMNT synthase activty. For example, poplar produces DMNT [PMID 14756770] and has a member of the CYP82 family of enzymes, CYP82L2 with 53% amino acid identity to CYP82G1[PMID 21088219]. Although CYP82G1 acted on the (3S,6E)-nerolidol and a number of other plant species, such as Phaseolus lunatus (lima bean), exclusively act on the S-enantiomer, a broad survey of plants revealed that there are examples of species where both enantiomers can be used. And a direct test revealed that the R-enantiomer can be taken up and used by maize to produce DMNT [PMID 12481088]. Although there is now firm evidence that a cytochrome p450 enzyme can catalyze the formation of DMNT the exact mechanism of enzyme action is still being investigated. For instance, it is possible that CYP82G1 may promote the direct transformation of (3S,6E)-nerolidol to DMNT with the concomittant release of but-1-en-3-one as depicted in this pathway diagram. However, this reaction is labeled a "hypothetical" because this has not been experimentally verified. Interestingly, the formation of but-1-en-3-one has not been detected in reactions using an analogous compound TMTT when CYP82G1 is expressed in yeast (see TMTT biosynthesis)[PMID 21088219]. The authors state that but-1-en-3-one may not be detected because of its high chemical reactivity. However, it is also possible that a two-step conversion may occur that includes the formation of intermediate C-13 compound (E)-geranylacetone. This compound has been detected to exist in numerous plant species such as apple and Eucalyptus falcata [PMID 20860027, 20658674]. Several researchers have examined this (3S,6E)-nerolidol to DMNT chemical conversion in different plants ( and see refs in [PMID 21088219]), but further work will be required to clarify the exact manner in which the final step of this pathway is executed.

Reaction steps:
1. (2E,6E)-farnesyl diphosphate + H2O => (3S,6E)-nerolidol + diphosphate (EC 4.2.3.48; RXN-8616)
   enzyme: (3S,6E)-nerolidol synthase, encoded by Zm00040ab222690, Zm00040ab222720, Zm00040ab245530, Zm00040ab245580
2. H+ + (3S,6E)-nerolidol + NADPH + dioxygen => (3E)-4,8-dimethylnona-1,3,7-triene + but-1-en-3-one + NADP+ + 2 H2O (EC 1.14.13; RXN-11911)
   no enzyme is linked to this step in the database
3. (2E,6E)-farnesyl diphosphate + H2O => (3R,6E)-nerolidol + diphosphate (EC 4.2.3.49; RXN-11575)
   no enzyme is linked to this step in the database
4. H+ + (3R,6E)-nerolidol + NADPH + dioxygen => (3E)-4,8-dimethylnona-1,3,7-triene + but-1-en-3-one + NADP+ + 2 H2O (EC 1.14.13; RXN-8619)
   no enzyme is linked to this step in the database

Genes (4): Zm00040ab222690, Zm00040ab222720, Zm00040ab245530, Zm00040ab245580
